MapMan bin: Solute transport > carrier-mediated transport > DMT superfamily > glutathione transporter (CLT)
Species: Lolium perenne
Database: MapMan bin assignment (PLAZA 5.0)
Identifier: 24.2.1.3
Parent bin: Solute transport > carrier-mediated transport > DMT superfamily

Genes assigned to this bin (3):
- V3.Lp_chr3_0G24610
- V3.Lp_chr4_0G24418
- V3.Lp_chr5_0G5274
